Lysine biosynthesis in Actinotignum schaalii CCUG 27420

Genome GCF_000724605.1 (Actinomycetota); 9 of 12 orthologous groups present.

- MetL1, Aspartate kinase (COG0527; EC 2.7.2.4): FB03_RS04920 (WP_026429019.1, 421 aa)
  L-aspartate + ATP = 4-phospho-L-aspartate + ADP
- Asd, Aspartate-semialdehyde dehydrogenase (COG0136; EC 1.2.1.11): FB03_RS04915 (WP_026429018.1, 351 aa)
  L-aspartate 4-semialdehyde + phosphate + NADP(+) = 4-phospho-L-aspartate + NADPH + H(+)
- DapA, 4-hydroxy-tetrahydrodipicolinate synthase (COG0329; EC 4.3.3.7): FB03_RS00750 (WP_026428560.1, 302 aa), FB03_RS05470 (WP_051278347.1, 322 aa), FB03_RS05970 (WP_026429179.1, 306 aa), FB03_RS06800 (WP_038505564.1, 296 aa), FB03_RS06825 (WP_016442120.1, 295 aa)
  L-aspartate 4-semialdehyde + pyruvate = (2S,4S)-4-hydroxy-2,3,4,5-tetrahydrodipicolinate + H2O + H(+)
- DapB, 4-hydroxy-tetrahydrodipicolinate reductase (COG0289; EC 1.17.1.8): FB03_RS00745 (WP_026428559.1, 248 aa)
  (1) (S)-2,3,4,5-tetrahydrodipicolinate + NAD(+) + H2O = (2S,4S)-4-hydroxy-2,3,4,5-tetrahydrodipicolinate + NADH + H(+). (2) (S)-2,3,4,5-tetrahydrodipicolinate + NADP(+) + H2O = (2S,4S)-4-hydroxy-2,3,4,5-tetrahydrodipicolinate + NADPH + H(+)
- AbgB, N-acetyldiaminopimelate deacetylase (COG1473; EC 3.5.1.47): FB03_RS04345 (WP_236624562.1, 429 aa), FB03_RS07240 (WP_035276970.1, 404 aa)
  N-acetyl-(2S,6S)-2,6-diaminopimelate + H2O = (2S,6S)-2,6-diaminopimelate + acetate
- LysA, Diaminopimelate decarboxylase (COG0019; EC 4.1.1.20): FB03_RS08200 (WP_236624513.1, 511 aa)
  meso-2,6-diaminopimelate + H(+) = L-lysine + CO2
- ARO8, 2-aminoadipate aminotransferase (COG1167; EC 2.6.1.39): FB03_RS06420 (WP_026428907.1, 427 aa)
  L-2-aminoadipate + 2-oxoglutarate = 2-oxoadipate + L-glutamate
- LysX, LysW-2-aminoadipate ligase (COG0189; EC 6.3.2.43): FB03_RS08955 (WP_026429584.1, 307 aa)
  [amino-group carrier protein]-C-terminal-L-glutamate + L-2-aminoadipate + ATP = [amino-group carrier protein]-C-terminal-N-(1,4-dicarboxybutan-1-yl)-L-glutamine + ADP + phosphate + H(+)
- Saccharopine reductase, EC 1.5.1.10 (COG1748): FB03_RS06135 (WP_026429227.1, 330 aa)
Not found in this genome: DapD (COG2171), DapF (COG0253), Lys2b (COG3320)
